Protein lipoylation via endogenous pathway in Mycobacterium numidiamassiliense

Class: Protein modification. Proteins placed by automatic annotation (unreviewed entries).

Sub-pathway: protein N(6)-(lipoyl)lysine from octanoyl-[acyl-carrier-protein]
Step 1 of 2: lipoyl(octanoyl) transferase (EC 2.3.1.181). Genes: lipB (MNAB215_4380, A0A2U3PEI3)
  octanoyl-[ACP] + L-lysyl-[protein] = N(6)-octanoyl-L-lysyl-[protein] + holo-[ACP] + H(+) [RHEA:17665]
